Organism: Patulibacter medicamentivorans. Proteins placed by automatic annotation (unreviewed entries).

Sub-pathway: sulfite from sulfate
Step 2 of 3: adenylyl-sulfate kinase (EC 2.7.1.25). Genes: cysC (PAI11_25560, H0E6V5)
  adenosine 5'-phosphosulfate + ATP = 3'-phosphoadenylyl sulfate + ADP + H(+) [RHEA:24152]

Sub-pathway: hydrogen sulfide from sulfite (NADPH route)
Step 1 of 1: assimilatory sulfite reductase (NADPH) (EC 1.8.1.2). Genes: cysI (PAI11_25580, H0E6V7)
  hydrogen sulfide + 3 NADP(+) + 3 H2O = sulfite + 3 NADPH + 4 H(+) [RHEA:13801]

Pathway: hydrogen sulfide biosynthesis (sulfur metabolism) in Patulibacter medicamentivorans.
